# Amino acid metabolism > degradation > gamma-aminobutyrate (GABA) > succinate formation > NAD-dependent succinic semialdehyde dehydrogenase

Organism: Triticum dicoccoides
Source: MapMan bin assignment (PLAZA 5.0)

Genes assigned to this bin (2):
- TRIDC6AG021760
- TRIDC6BG027460

Identifier: 4.2.2.2.1
Parent bin: Amino acid metabolism > degradation > gamma-aminobutyrate (GABA) > succinate formation
